Solute transport > channels > calcium-dependent anion channel (Ca-ClC)
Elaeis guineensis, MapMan bin assignment (PLAZA 5.0)

Identifier: 24.3.14
Parent bin: Solute transport > channels

Genes assigned to this bin (1):
- p5.00_sc00028_p0102
